Cucsa.362960 targets (part 4 of 5)
Cucumis sativus, PlantRegMap

Method: promoter scan with the factor's binding motif, no further support

Genes with the motif in their promoter, continued:
Cucsa.285200, Cucsa.363660, Cucsa.123280, Cucsa.227400, Cucsa.284420, Cucsa.307480, Cucsa.356550, Cucsa.232750, Cucsa.119690, Cucsa.108780, Cucsa.343160, Cucsa.177380, Cucsa.313780, Cucsa.257120, Cucsa.018220, Cucsa.121600, Cucsa.089310, Cucsa.173620, Cucsa.302880, Cucsa.012740, Cucsa.148580, Cucsa.143980, Cucsa.084750, Cucsa.100990, Cucsa.139280,
Cucsa.310850, Cucsa.250940, Cucsa.164980, Cucsa.396130, Cucsa.132390, Cucsa.139820, Cucsa.042750, Cucsa.278530, Cucsa.124900, Cucsa.330500, Cucsa.095270, Cucsa.383560, Cucsa.313660, Cucsa.199070, Cucsa.098630, Cucsa.116920, Cucsa.097860, Cucsa.180210, Cucsa.341560, Cucsa.338090, Cucsa.231840, Cucsa.366720, Cucsa.153260, Cucsa.307190, Cucsa.185330,
Cucsa.102650, Cucsa.286440, Cucsa.285920, Cucsa.148080, Cucsa.256110, Cucsa.312300, Cucsa.321040, Cucsa.025320, Cucsa.046190, Cucsa.062730, Cucsa.176970, Cucsa.218500, Cucsa.359420, Cucsa.249350, Cucsa.016470, Cucsa.123240, Cucsa.320950, Cucsa.142810, Cucsa.118880, Cucsa.162020, Cucsa.357510, Cucsa.234320, Cucsa.140560, Cucsa.147060, Cucsa.043890,
Cucsa.002610, Cucsa.359390, Cucsa.134870, Cucsa.326150, Cucsa.363630, Cucsa.098400, Cucsa.311320, Cucsa.156040, Cucsa.235660, Cucsa.074380, Cucsa.066180, Cucsa.060010, Cucsa.364090, Cucsa.322950, Cucsa.213070, Cucsa.351020, Cucsa.395330, Cucsa.131230, Cucsa.006320, Cucsa.286040, Cucsa.160140, Cucsa.133080, Cucsa.182160, Cucsa.395110, Cucsa.271580,
Cucsa.114150, Cucsa.238180, Cucsa.172920, Cucsa.116680, Cucsa.364140, Cucsa.242120, Cucsa.378420, Cucsa.168260, Cucsa.162720, Cucsa.119510, Cucsa.302260, Cucsa.306510, Cucsa.192230, Cucsa.307130, Cucsa.044090, Cucsa.339380, Cucsa.099700, Cucsa.084810, Cucsa.143410, Cucsa.125410, Cucsa.280820, Cucsa.076300, Cucsa.398220, Cucsa.158100, Cucsa.077560,
Cucsa.066440, Cucsa.352790, Cucsa.277290, Cucsa.266060, Cucsa.284190, Cucsa.151980, Cucsa.137370, Cucsa.291530, Cucsa.057790, Cucsa.271200, Cucsa.242920, Cucsa.219530, Cucsa.349800, Cucsa.244450, Cucsa.078810, Cucsa.299600, Cucsa.147120, Cucsa.163550, Cucsa.364880, Cucsa.202140, Cucsa.233160, Cucsa.247850, Cucsa.016440, Cucsa.119070, Cucsa.301700,
Cucsa.036100, Cucsa.257350, Cucsa.117080, Cucsa.135710, Cucsa.170140, Cucsa.116150, Cucsa.384880, Cucsa.007210, Cucsa.107060, Cucsa.254630, Cucsa.197420, Cucsa.197160, Cucsa.286080, Cucsa.104700, Cucsa.160480, Cucsa.124530, Cucsa.077020, Cucsa.341160, Cucsa.169260, Cucsa.046640, Cucsa.332010, Cucsa.072770, Cucsa.065660, Cucsa.362370, Cucsa.352830,
Cucsa.348830, Cucsa.349260, Cucsa.102870, Cucsa.316590, Cucsa.384900, Cucsa.040110, Cucsa.060610, Cucsa.314030, Cucsa.201380, Cucsa.142730, Cucsa.334630, Cucsa.075470, Cucsa.067160, Cucsa.072660, Cucsa.012820, Cucsa.179790, Cucsa.059690, Cucsa.242090, Cucsa.126510, Cucsa.061680, Cucsa.316800, Cucsa.251310, Cucsa.254290, Cucsa.154500, Cucsa.192150,
Cucsa.363930, Cucsa.322560, Cucsa.096020, Cucsa.111390, Cucsa.250230, Cucsa.200160, Cucsa.284050, Cucsa.063690, Cucsa.298580, Cucsa.286530, Cucsa.033730, Cucsa.170690, Cucsa.377980, Cucsa.259110, Cucsa.148860, Cucsa.218900, Cucsa.023750, Cucsa.108820, Cucsa.022180, Cucsa.209360, Cucsa.048220, Cucsa.098680, Cucsa.263950, Cucsa.148910, Cucsa.105430,
Cucsa.313220, Cucsa.313270, Cucsa.282040, Cucsa.160920, Cucsa.198260, Cucsa.172480, Cucsa.106520, Cucsa.063750, Cucsa.339900, Cucsa.377640, Cucsa.277250, Cucsa.300540, Cucsa.172140, Cucsa.047460, Cucsa.136280, Cucsa.363900, Cucsa.138910, Cucsa.356410, Cucsa.122180, Cucsa.118450, Cucsa.285650, Cucsa.042440, Cucsa.048020, Cucsa.119350, Cucsa.308710,
Cucsa.184490, Cucsa.356190, Cucsa.286340, Cucsa.286350, Cucsa.116800, Cucsa.197590, Cucsa.150070, Cucsa.267110, Cucsa.257600, Cucsa.339820, Cucsa.123390, Cucsa.139300, Cucsa.377830, Cucsa.362720, Cucsa.199020, Cucsa.339110, Cucsa.236620, Cucsa.079600, Cucsa.368680, Cucsa.046520, Cucsa.271630, Cucsa.107990, Cucsa.349360, Cucsa.253380, Cucsa.228370,
Cucsa.046960, Cucsa.348680, Cucsa.385300, Cucsa.383520, Cucsa.335480, Cucsa.083940, Cucsa.098310, Cucsa.196820, Cucsa.277350, Cucsa.011400, Cucsa.086300, Cucsa.364340, Cucsa.385380, Cucsa.355890, Cucsa.213570, Cucsa.213580, Cucsa.385690, Cucsa.342460, Cucsa.327930, Cucsa.146880, Cucsa.205380, Cucsa.319410, Cucsa.310120, Cucsa.117270, Cucsa.065840,
Cucsa.151380, Cucsa.397700, Cucsa.352320, Cucsa.322100, Cucsa.364760, Cucsa.124270, Cucsa.234150, Cucsa.252290, Cucsa.107940, Cucsa.099900, Cucsa.342430, Cucsa.104490, Cucsa.364910, Cucsa.113380, Cucsa.165070, Cucsa.259590, Cucsa.388600, Cucsa.085800, Cucsa.271930, Cucsa.286020, Cucsa.180750, Cucsa.312470, Cucsa.111520, Cucsa.228510, Cucsa.106130,
Cucsa.096530, Cucsa.362730, Cucsa.111650, Cucsa.099630, Cucsa.180130, Cucsa.151660, Cucsa.383280, Cucsa.166950, Cucsa.047780, Cucsa.124250, Cucsa.157480, Cucsa.019910, Cucsa.160650, Cucsa.150270, Cucsa.112350, Cucsa.291590, Cucsa.112680, Cucsa.150190, Cucsa.101690, Cucsa.135640, Cucsa.042790, Cucsa.079790, Cucsa.218880, Cucsa.122790, Cucsa.031330,
Cucsa.096540, Cucsa.129270, Cucsa.388550, Cucsa.118970, Cucsa.167540, Cucsa.385850, Cucsa.090850, Cucsa.303220, Cucsa.302270, Cucsa.313050, Cucsa.363420, Cucsa.338440, Cucsa.005970, Cucsa.106530, Cucsa.291720, Cucsa.048410, Cucsa.032460, Cucsa.337490, Cucsa.181920, Cucsa.002960, Cucsa.043780, Cucsa.339290, Cucsa.146710, Cucsa.139560, Cucsa.397990,
Cucsa.137570, Cucsa.273900, Cucsa.349780, Cucsa.184410, Cucsa.012050, Cucsa.198320, Cucsa.138360, Cucsa.170130, Cucsa.244320, Cucsa.120370, Cucsa.339000, Cucsa.302930, Cucsa.219070, Cucsa.393880, Cucsa.304120, Cucsa.147830, Cucsa.192640, Cucsa.116160, Cucsa.302300, Cucsa.345770, Cucsa.253520, Cucsa.134820, Cucsa.065380, Cucsa.150050, Cucsa.041730,
Cucsa.158260, Cucsa.197860, Cucsa.102020, Cucsa.142230, Cucsa.395710, Cucsa.349440, Cucsa.096900, Cucsa.342130, Cucsa.115510, Cucsa.148250, Cucsa.313690, Cucsa.081320, Cucsa.239440, Cucsa.047790, Cucsa.158710, Cucsa.216730, Cucsa.281890, Cucsa.308910, Cucsa.074780, Cucsa.112650, Cucsa.144000, Cucsa.085830, Cucsa.144340, Cucsa.199110, Cucsa.049850,
Cucsa.293950, Cucsa.011690, Cucsa.360390, Cucsa.083190, Cucsa.313520, Cucsa.085920, Cucsa.022810, Cucsa.311790, Cucsa.337530, Cucsa.196500, Cucsa.086360, Cucsa.066020, Cucsa.302430, Cucsa.261730, Cucsa.124010, Cucsa.161240, Cucsa.036150, Cucsa.275840, Cucsa.311860, Cucsa.306590, Cucsa.115560, Cucsa.096170, Cucsa.377790, Cucsa.027410, Cucsa.169960,
Cucsa.053330, Cucsa.162810, Cucsa.150240, Cucsa.323210, Cucsa.045850, Cucsa.122230, Cucsa.096760, Cucsa.124140, Cucsa.325890, Cucsa.362570, Cucsa.307330, Cucsa.356430, Cucsa.101170, Cucsa.125020, Cucsa.004200, Cucsa.088660, Cucsa.288830, Cucsa.060120, Cucsa.032270, Cucsa.156060, Cucsa.253760, Cucsa.091390, Cucsa.193070, Cucsa.089900, Cucsa.156030,
Cucsa.136470, Cucsa.311850, Cucsa.158320, Cucsa.166420, Cucsa.160830, Cucsa.241500, Cucsa.397810, Cucsa.065290, Cucsa.031680, Cucsa.291780, Cucsa.105390, Cucsa.283160, Cucsa.256710, Cucsa.302370, Cucsa.271810, Cucsa.132260, Cucsa.281000, Cucsa.304250, Cucsa.367140, Cucsa.127940, Cucsa.176130, Cucsa.252960, Cucsa.072800, Cucsa.259840, Cucsa.304230,
Cucsa.058310, Cucsa.051360, Cucsa.051160, Cucsa.249940, Cucsa.142350, Cucsa.043370, Cucsa.123930, Cucsa.394650, Cucsa.074720, Cucsa.322750, Cucsa.044730, Cucsa.057740, Cucsa.357250, Cucsa.302190, Cucsa.132470, Cucsa.306620, Cucsa.031410, Cucsa.119870, Cucsa.388050, Cucsa.135600, Cucsa.280280, Cucsa.320880, Cucsa.098080, Cucsa.311050, Cucsa.102350,
Cucsa.111190, Cucsa.261770, Cucsa.046930, Cucsa.098250, Cucsa.339610, Cucsa.017270, Cucsa.264090, Cucsa.338230, Cucsa.202320, Cucsa.166870, Cucsa.047440, Cucsa.127880, Cucsa.174610, Cucsa.165830, Cucsa.159380, Cucsa.101660, Cucsa.125080, Cucsa.385080, Cucsa.107080, Cucsa.298140, Cucsa.374130, Cucsa.195130, Cucsa.275810, Cucsa.062320, Cucsa.259830,
Cucsa.114160, Cucsa.134290, Cucsa.213730, Cucsa.218180, Cucsa.167800, Cucsa.046340, Cucsa.127520, Cucsa.148820, Cucsa.119920, Cucsa.398240, Cucsa.111340, Cucsa.065580, Cucsa.050240, Cucsa.228440, Cucsa.170790, Cucsa.303750, Cucsa.310720, Cucsa.251530, Cucsa.161640, Cucsa.303420, Cucsa.345980, Cucsa.121490, Cucsa.177170, Cucsa.059120, Cucsa.119590,
Cucsa.097320, Cucsa.334260, Cucsa.032030, Cucsa.072970, Cucsa.342370, Cucsa.029920, Cucsa.075910, Cucsa.112160, Cucsa.312270, Cucsa.378690, Cucsa.339040, Cucsa.242400, Cucsa.162890, Cucsa.025330, Cucsa.312820, Cucsa.043520, Cucsa.189390, Cucsa.104440, Cucsa.098040, Cucsa.096660, Cucsa.199100, Cucsa.232020, Cucsa.044610, Cucsa.282600, Cucsa.092440,
Cucsa.017470, Cucsa.349220, Cucsa.236990, Cucsa.288790, Cucsa.153200, Cucsa.084270, Cucsa.156890, Cucsa.106050, Cucsa.332530, Cucsa.158050, Cucsa.116610, Cucsa.360210, Cucsa.107900, Cucsa.284380, Cucsa.037180, Cucsa.352540, Cucsa.165770, Cucsa.368600, Cucsa.011790, Cucsa.320610, Cucsa.396030, Cucsa.255340, Cucsa.334700, Cucsa.083380, Cucsa.381780,
Cucsa.322860, Cucsa.291810, Cucsa.394590, Cucsa.076410, Cucsa.165030, Cucsa.199880, Cucsa.259620, Cucsa.377810, Cucsa.161770, Cucsa.257990, Cucsa.312360, Cucsa.097910, Cucsa.205060, Cucsa.336980, Cucsa.144400, Cucsa.037060, Cucsa.251490, Cucsa.096930, Cucsa.092400, Cucsa.089090, Cucsa.271910, Cucsa.083340, Cucsa.185100, Cucsa.127020, Cucsa.365610,
Cucsa.352880, Cucsa.201980, Cucsa.261660, Cucsa.076360, Cucsa.136540, Cucsa.284980, Cucsa.104830, Cucsa.102830, Cucsa.134700, Cucsa.084590, Cucsa.319820, Cucsa.149540, Cucsa.103510, Cucsa.250370, Cucsa.237600, Cucsa.149890, Cucsa.089180, Cucsa.128300, Cucsa.384740, Cucsa.288770, Cucsa.364390, Cucsa.337570, Cucsa.251340, Cucsa.003950, Cucsa.193960,
Cucsa.282740, Cucsa.139370, Cucsa.153280, Cucsa.280570, Cucsa.096940, Cucsa.357540, Cucsa.079480, Cucsa.178950, Cucsa.122670, Cucsa.079540, Cucsa.370590, Cucsa.121040, Cucsa.104930, Cucsa.088130, Cucsa.196340, Cucsa.103160, Cucsa.165450, Cucsa.291300, Cucsa.043720, Cucsa.391520, Cucsa.080150, Cucsa.169860, Cucsa.103410, Cucsa.170120, Cucsa.059780,
Cucsa.169980, Cucsa.072650, Cucsa.391500, Cucsa.165000, Cucsa.255380, Cucsa.242810, Cucsa.017510, Cucsa.312580, Cucsa.018160, Cucsa.120210, Cucsa.134760, Cucsa.160110, Cucsa.112970, Cucsa.349000, Cucsa.151700, Cucsa.126240, Cucsa.033660, Cucsa.047130, Cucsa.124820, Cucsa.135450, Cucsa.091100, Cucsa.282880, Cucsa.075260, Cucsa.047900, Cucsa.337590,
Cucsa.242620, Cucsa.107250, Cucsa.083610, Cucsa.128890, Cucsa.066470, Cucsa.184250, Cucsa.146950, Cucsa.149230, Cucsa.218720, Cucsa.334330, Cucsa.353770, Cucsa.017910, Cucsa.111720, Cucsa.076480, Cucsa.286560, Cucsa.118810, Cucsa.263190, Cucsa.302730, Cucsa.394970, Cucsa.176770, Cucsa.160810, Cucsa.325250, Cucsa.143190, Cucsa.388040, Cucsa.087560,
Cucsa.045580, Cucsa.341460, Cucsa.096550, Cucsa.091260, Cucsa.244190, Cucsa.256470, Cucsa.342700, Cucsa.348540, Cucsa.339220, Cucsa.122450, Cucsa.242670, Cucsa.236090, Cucsa.053620, Cucsa.249980, Cucsa.352920, Cucsa.308500, Cucsa.103380, Cucsa.103950, Cucsa.174760, Cucsa.240310, Cucsa.286580, Cucsa.079270, Cucsa.165100, Cucsa.145090, Cucsa.074260,
Cucsa.044870, Cucsa.091670, Cucsa.367050, Cucsa.029500, Cucsa.090240, Cucsa.276260, Cucsa.148230, Cucsa.202350, Cucsa.043130, Cucsa.074600, Cucsa.240280, Cucsa.334820, Cucsa.109860, Cucsa.123480, Cucsa.188640, Cucsa.313600, Cucsa.178530, Cucsa.219210, Cucsa.175300, Cucsa.102990, Cucsa.005340, Cucsa.240720, Cucsa.319400, Cucsa.337480, Cucsa.179040,
Cucsa.374660, Cucsa.319310, Cucsa.160500, Cucsa.275480, Cucsa.133290, Cucsa.260070, Cucsa.245330, Cucsa.363320, Cucsa.091020, Cucsa.135080, Cucsa.124460, Cucsa.046510, Cucsa.139240, Cucsa.120610, Cucsa.395930, Cucsa.166480, Cucsa.380620, Cucsa.109380, Cucsa.109730, Cucsa.397750, Cucsa.148030, Cucsa.066930, Cucsa.108670, Cucsa.300740, Cucsa.012850,
Cucsa.126480, Cucsa.148270, Cucsa.353000, Cucsa.368960, Cucsa.048450, Cucsa.114850, Cucsa.195180, Cucsa.106870, Cucsa.350940, Cucsa.193230, Cucsa.259220, Cucsa.252930, Cucsa.280430, Cucsa.242940, Cucsa.332550, Cucsa.310280, Cucsa.360650, Cucsa.059680, Cucsa.069470, Cucsa.398300, Cucsa.101450, Cucsa.280930, Cucsa.244570, Cucsa.147050, Cucsa.200860,
Cucsa.307020, Cucsa.052640, Cucsa.053650, Cucsa.031320, Cucsa.200190, Cucsa.111910, Cucsa.011320, Cucsa.394570, Cucsa.122090, Cucsa.034490, Cucsa.259580, Cucsa.255940, Cucsa.148330, Cucsa.088120, Cucsa.259810, Cucsa.124120, Cucsa.125330, Cucsa.286260, Cucsa.111730, Cucsa.128270, Cucsa.321230, Cucsa.310330, Cucsa.388490, Cucsa.241440, Cucsa.122730,
Cucsa.123110, Cucsa.321030, Cucsa.343690, Cucsa.360760, Cucsa.120740, Cucsa.255120, Cucsa.019630, Cucsa.049930, Cucsa.356830, Cucsa.129500, Cucsa.078920, Cucsa.327860, Cucsa.140470, Cucsa.384840, Cucsa.219980, Cucsa.081220, Cucsa.256410, Cucsa.326140, Cucsa.332450, Cucsa.071940, Cucsa.359490, Cucsa.375440, Cucsa.237590, Cucsa.037160, Cucsa.041700,
Cucsa.339320, Cucsa.184570, Cucsa.174510, Cucsa.058000, Cucsa.320430, Cucsa.391950, Cucsa.165010, Cucsa.358600, Cucsa.091300, Cucsa.157270, Cucsa.001370, Cucsa.242850, Cucsa.202040, Cucsa.298480, Cucsa.310140, Cucsa.254740, Cucsa.165390, Cucsa.274750, Cucsa.037020, Cucsa.073190, Cucsa.302700, Cucsa.241690, Cucsa.062940, Cucsa.165900, Cucsa.271310,
Cucsa.305140, Cucsa.302980, Cucsa.175680, Cucsa.212620, Cucsa.280940, Cucsa.075930, Cucsa.313920, Cucsa.088700, Cucsa.231900, Cucsa.004680, Cucsa.393920, Cucsa.291640, Cucsa.310420, Cucsa.088010, Cucsa.006230, Cucsa.311130, Cucsa.264000, Cucsa.271660, Cucsa.240480, Cucsa.090030, Cucsa.256400, Cucsa.138750, Cucsa.342790, Cucsa.387990, Cucsa.153620,
Cucsa.192950, Cucsa.178360, Cucsa.220150, Cucsa.062930, Cucsa.281140, Cucsa.157040, Cucsa.242560, Cucsa.040330, Cucsa.284940, Cucsa.257400, Cucsa.107730, Cucsa.361060, Cucsa.160620, Cucsa.319540, Cucsa.341830, Cucsa.319860, Cucsa.006280, Cucsa.364620, Cucsa.398310, Cucsa.242530, Cucsa.117840, Cucsa.212300, Cucsa.206810, Cucsa.362880, Cucsa.095540,
Cucsa.385990, Cucsa.172360, Cucsa.165230, Cucsa.086790, Cucsa.385050, Cucsa.366950, Cucsa.109920, Cucsa.156240, Cucsa.185790, Cucsa.362890, Cucsa.272410, Cucsa.149850, Cucsa.012880, Cucsa.391660, Cucsa.077160, Cucsa.274440, Cucsa.217970, Cucsa.380640, Cucsa.104090, Cucsa.334740, Cucsa.260360, Cucsa.094240, Cucsa.119080, Cucsa.308530, Cucsa.394340,
Cucsa.084530, Cucsa.288680, Cucsa.178480, Cucsa.284100, Cucsa.167010, Cucsa.312830, Cucsa.153290, Cucsa.134810, Cucsa.137540, Cucsa.052660, Cucsa.117100, Cucsa.180050, Cucsa.318540, Cucsa.170030, Cucsa.255560, Cucsa.250410, Cucsa.254310, Cucsa.356320, Cucsa.273580, Cucsa.322810, Cucsa.266230, Cucsa.137330, Cucsa.102190, Cucsa.099190, Cucsa.254570,
Cucsa.011200, Cucsa.109670, Cucsa.322740, Cucsa.163320, Cucsa.197440, Cucsa.100020, Cucsa.184820, Cucsa.244280, Cucsa.169030, Cucsa.395390, Cucsa.320260, Cucsa.076180, Cucsa.160900, Cucsa.058570, Cucsa.007390, Cucsa.244250, Cucsa.157830, Cucsa.152630, Cucsa.289010, Cucsa.341700, Cucsa.077360, Cucsa.130310, Cucsa.144020, Cucsa.340390, Cucsa.326060,
Cucsa.189550, Cucsa.165270, Cucsa.254900, Cucsa.257170, Cucsa.165890, Cucsa.031480, Cucsa.153370, Cucsa.094690, Cucsa.220190, Cucsa.086050, Cucsa.185090, Cucsa.078150, Cucsa.285000, Cucsa.126740, Cucsa.058750, Cucsa.197730, Cucsa.309700, Cucsa.151930, Cucsa.135660, Cucsa.255030, Cucsa.336840, Cucsa.201360, Cucsa.250490, Cucsa.029910, Cucsa.310780,
Cucsa.094770, Cucsa.360100, Cucsa.047080, Cucsa.099390, Cucsa.063190, Cucsa.136190, Cucsa.202380, Cucsa.360350, Cucsa.096150, Cucsa.284590, Cucsa.228760, Cucsa.352610, Cucsa.207360, Cucsa.089200, Cucsa.105980, Cucsa.086850, Cucsa.124520, Cucsa.159780, Cucsa.394320, Cucsa.340050, Cucsa.384710, Cucsa.177660, Cucsa.309430, Cucsa.078700, Cucsa.286200,
Cucsa.102770, Cucsa.312410, Cucsa.253350, Cucsa.036110, Cucsa.283540, Cucsa.069490, Cucsa.350620, Cucsa.083130, Cucsa.383570, Cucsa.032260, Cucsa.205330, Cucsa.130730, Cucsa.364150, Cucsa.124650, Cucsa.043730, Cucsa.126610, Cucsa.254590, Cucsa.229670, Cucsa.181000, Cucsa.047770, Cucsa.011380, Cucsa.136830, Cucsa.311190, Cucsa.307470, Cucsa.134390,
Cucsa.365670, Cucsa.049840, Cucsa.025300, Cucsa.128330, Cucsa.121410, Cucsa.280730, Cucsa.241710, Cucsa.396070, Cucsa.283620, Cucsa.394480, Cucsa.364720, Cucsa.353300, Cucsa.047940, Cucsa.023960, Cucsa.045630, Cucsa.312810, Cucsa.181240, Cucsa.088610, Cucsa.178350, Cucsa.248580, Cucsa.160510, Cucsa.129640, Cucsa.078990, Cucsa.284000, Cucsa.122100,
Cucsa.125750, Cucsa.197130, Cucsa.117350, Cucsa.365380, Cucsa.257580, Cucsa.391980, Cucsa.163230, Cucsa.343000, Cucsa.083980, Cucsa.221780, Cucsa.250880, Cucsa.120880, Cucsa.281970, Cucsa.378750, Cucsa.130080, Cucsa.124610, Cucsa.286500, Cucsa.084340, Cucsa.349430, Cucsa.151260, Cucsa.185590, Cucsa.165960, Cucsa.241660, Cucsa.192100, Cucsa.116960,
Cucsa.218250, Cucsa.386610, Cucsa.083770, Cucsa.090840, Cucsa.102630, Cucsa.098100, Cucsa.339650, Cucsa.280490, Cucsa.162750, Cucsa.325870, Cucsa.006210, Cucsa.365950, Cucsa.155290, Cucsa.122280, Cucsa.397270, Cucsa.118790, Cucsa.255500, Cucsa.097870, Cucsa.166320, Cucsa.093900, Cucsa.086170, Cucsa.188700, Cucsa.057720, Cucsa.181230, Cucsa.180500,
Cucsa.050150, Cucsa.083740, Cucsa.164910, Cucsa.355800, Cucsa.198570, Cucsa.159730, Cucsa.050090, Cucsa.075500, Cucsa.130400, Cucsa.089100, Cucsa.266090, Cucsa.044750, Cucsa.285330, Cucsa.281570, Cucsa.244900, Cucsa.320320, Cucsa.099810, Cucsa.128110, Cucsa.357200, Cucsa.251600, Cucsa.155400, Cucsa.395410, Cucsa.386080, Cucsa.046090, Cucsa.368590,
Cucsa.284220, Cucsa.286310, Cucsa.164380, Cucsa.110060, Cucsa.394220, Cucsa.393910, Cucsa.032280, Cucsa.178400, Cucsa.260010, Cucsa.175410, Cucsa.180630, Cucsa.197330, Cucsa.207470, Cucsa.136160, Cucsa.312130, Cucsa.108380, Cucsa.340640, Cucsa.200360, Cucsa.143420, Cucsa.104080, Cucsa.264040, Cucsa.050020, Cucsa.197480, Cucsa.158250, Cucsa.139620,
Cucsa.306550, Cucsa.352870, Cucsa.051370, Cucsa.150040, Cucsa.395640, Cucsa.090950, Cucsa.118580, Cucsa.302990, Cucsa.017320, Cucsa.137600, Cucsa.127000, Cucsa.031950, Cucsa.099470, Cucsa.094300, Cucsa.360540, Cucsa.360690, Cucsa.212260, Cucsa.340600, Cucsa.327720, Cucsa.197750, Cucsa.162450, Cucsa.180660, Cucsa.162880, Cucsa.244330, Cucsa.118610,
Cucsa.306890, Cucsa.308920, Cucsa.135630, Cucsa.018200, Cucsa.159100, Cucsa.159390, Cucsa.093430.1, Cucsa.273400, Cucsa.219890, Cucsa.359410, Cucsa.236420, Cucsa.258210, Cucsa.254350, Cucsa.079820, Cucsa.307070, Cucsa.132840, Cucsa.388160, Cucsa.305400, Cucsa.303440, Cucsa.166800, Cucsa.116220, Cucsa.147920, Cucsa.108860, Cucsa.083840, Cucsa.074540,
Cucsa.299670, Cucsa.331870, Cucsa.252940, Cucsa.119400, Cucsa.219750, Cucsa.140520, Cucsa.065880, Cucsa.153420, Cucsa.174650, Cucsa.242840, Cucsa.197510, Cucsa.231890, Cucsa.153870, Cucsa.078350, Cucsa.340580, Cucsa.352380, Cucsa.114980, Cucsa.235760, Cucsa.129400, Cucsa.283400, Cucsa.097330, Cucsa.254600, Cucsa.367200, Cucsa.299500, Cucsa.158280,
Cucsa.362410, Cucsa.237250, Cucsa.038530, Cucsa.011680, Cucsa.129430, Cucsa.103810, Cucsa.103450, Cucsa.097260, Cucsa.282720, Cucsa.273320, Cucsa.018410, Cucsa.249660, Cucsa.124280, Cucsa.240940, Cucsa.253180, Cucsa.273510, Cucsa.212560, Cucsa.363720, Cucsa.157450, Cucsa.095980, Cucsa.012080, Cucsa.322300, Cucsa.012010, Cucsa.132220, Cucsa.160180,
Cucsa.234100, Cucsa.100870, Cucsa.326160, Cucsa.384760, Cucsa.185930, Cucsa.256650, Cucsa.196280, Cucsa.353110, Cucsa.251360, Cucsa.240910, Cucsa.104200, Cucsa.378380, Cucsa.326080, Cucsa.204960, Cucsa.256700, Cucsa.385740, Cucsa.066670, Cucsa.050160, Cucsa.372550, Cucsa.048850, Cucsa.185440, Cucsa.332390, Cucsa.338060, Cucsa.091170, Cucsa.269430,
Cucsa.077200, Cucsa.153220, Cucsa.273290, Cucsa.136080, Cucsa.310710, Cucsa.097050, Cucsa.259410, Cucsa.130290, Cucsa.192400, Cucsa.005210, Cucsa.310520, Cucsa.319340, Cucsa.061970, Cucsa.226880, Cucsa.139270, Cucsa.197080, Cucsa.212640, Cucsa.374240, Cucsa.250380, Cucsa.110080, Cucsa.153350, Cucsa.096260, Cucsa.091230, Cucsa.174470, Cucsa.159750,
Cucsa.207540, Cucsa.055920, Cucsa.172460, Cucsa.362830, Cucsa.158970, Cucsa.094990, Cucsa.394980, Cucsa.132140, Cucsa.378500, Cucsa.113590, Cucsa.333000, Cucsa.399980, Cucsa.285340, Cucsa.140240, Cucsa.394230, Cucsa.286470, Cucsa.232550, Cucsa.196850, Cucsa.197680, Cucsa.160410, Cucsa.066690, Cucsa.066850, Cucsa.091540, Cucsa.054590, Cucsa.102170,
Cucsa.151630, Cucsa.132480, Cucsa.327970, Cucsa.362610, Cucsa.245350, Cucsa.057970, Cucsa.323300, Cucsa.394150, Cucsa.368360, Cucsa.175580, Cucsa.381300, Cucsa.247010, Cucsa.386110, Cucsa.251640, Cucsa.255510, Cucsa.185820, Cucsa.248980, Cucsa.246970, Cucsa.084440, Cucsa.395700, Cucsa.047950, Cucsa.339830, Cucsa.272180, Cucsa.379670, Cucsa.310750,
Cucsa.069750, Cucsa.334220, Cucsa.100370, Cucsa.291570, Cucsa.160390, Cucsa.125510, Cucsa.251710, Cucsa.183290, Cucsa.231910, Cucsa.353800, Cucsa.111670, Cucsa.047640, Cucsa.381830, Cucsa.083600, Cucsa.095230, Cucsa.061700, Cucsa.066600, Cucsa.004960, Cucsa.177400, Cucsa.043200, Cucsa.135220, Cucsa.065480, Cucsa.273000, Cucsa.388650, Cucsa.083480,
Cucsa.148280, Cucsa.089160, Cucsa.365330, Cucsa.126810, Cucsa.232300, Cucsa.128570, Cucsa.141550, Cucsa.319560, Cucsa.251240, Cucsa.127590, Cucsa.352140, Cucsa.306530, Cucsa.198460, Cucsa.363550, Cucsa.364560, Cucsa.316890, Cucsa.075370, Cucsa.165310, Cucsa.175520, Cucsa.175670, Cucsa.112670, Cucsa.392020, Cucsa.157970, Cucsa.197880, Cucsa.069440,
Cucsa.105420, Cucsa.154470, Cucsa.254860, Cucsa.196860, Cucsa.245890, Cucsa.265710, Cucsa.272370, Cucsa.302130, Cucsa.380650, Cucsa.311590, Cucsa.242750, Cucsa.356480, Cucsa.237880, Cucsa.362440, Cucsa.368710, Cucsa.308840, Cucsa.125070, Cucsa.252770, Cucsa.178160, Cucsa.117040, Cucsa.360720, Cucsa.192140, Cucsa.358520, Cucsa.280910, Cucsa.192690,
Cucsa.149130, Cucsa.045700, Cucsa.196900, Cucsa.128550, Cucsa.121090, Cucsa.283920, Cucsa.327920, Cucsa.093960, Cucsa.388310, Cucsa.359700, Cucsa.180720, Cucsa.363560, Cucsa.065020, Cucsa.396140, Cucsa.162480, Cucsa.394790, Cucsa.232040, Cucsa.003230, Cucsa.149460, Cucsa.148810, Cucsa.110090, Cucsa.241010, Cucsa.189490, Cucsa.161430, Cucsa.282000,
Cucsa.236380, Cucsa.002660, Cucsa.374360, Cucsa.161490, Cucsa.356720, Cucsa.058440, Cucsa.179850, Cucsa.360910, Cucsa.339070, Cucsa.365440, Cucsa.308080, Cucsa.088560, Cucsa.123510, Cucsa.178520, Cucsa.310250, Cucsa.288580, Cucsa.289140, Cucsa.184990, Cucsa.176500, Cucsa.280990, Cucsa.272520, Cucsa.159760, Cucsa.065540, Cucsa.105320, Cucsa.339150,
Cucsa.013020, Cucsa.128230, Cucsa.198740, Cucsa.357480, Cucsa.152710, Cucsa.192210, Cucsa.252600, Cucsa.152940, Cucsa.219190, Cucsa.245700, Cucsa.212930, Cucsa.103790, Cucsa.253700, Cucsa.164250, Cucsa.258980, Cucsa.281460, Cucsa.303720, Cucsa.195710, Cucsa.213430, Cucsa.215310, Cucsa.310200, Cucsa.048650, Cucsa.198560, Cucsa.349650, Cucsa.077080,
Cucsa.166080, Cucsa.280670, Cucsa.265620, Cucsa.164280, Cucsa.019590, Cucsa.383820, Cucsa.047700, Cucsa.350680, Cucsa.124770, Cucsa.129180, Cucsa.232480, Cucsa.193980, Cucsa.122300, Cucsa.266300, Cucsa.164720, Cucsa.263980, Cucsa.046030, Cucsa.127930, Cucsa.041660, Cucsa.106990, Cucsa.362400, Cucsa.177430, Cucsa.308060, Cucsa.121120, Cucsa.303670,
Cucsa.364730, Cucsa.248820, Cucsa.156380, Cucsa.074850, Cucsa.198550, Cucsa.341850, Cucsa.349230, Cucsa.237280, Cucsa.076220, Cucsa.123310, Cucsa.237180, Cucsa.176600, Cucsa.310760, Cucsa.022930, Cucsa.145060, Cucsa.175330, Cucsa.266970, Cucsa.186210, Cucsa.383760, Cucsa.129470, Cucsa.083230, Cucsa.184880, Cucsa.359800, Cucsa.338620, Cucsa.034480,
Cucsa.162230, Cucsa.192580, Cucsa.352300, Cucsa.090340, Cucsa.244270, Cucsa.120590, Cucsa.083530, Cucsa.126860, Cucsa.066660, Cucsa.027470, Cucsa.099380, Cucsa.074640, Cucsa.102060, Cucsa.193940, Cucsa.219350, Cucsa.166350, Cucsa.289240, Cucsa.302720, Cucsa.385630, Cucsa.026580, Cucsa.066030, Cucsa.095550, Cucsa.152130, Cucsa.108100, Cucsa.096360,
Cucsa.018060, Cucsa.167180, Cucsa.177030, Cucsa.308200, Cucsa.042370, Cucsa.242420, Cucsa.075820, Cucsa.137700, Cucsa.011420, Cucsa.061620, Cucsa.100930, Cucsa.187500, Cucsa.301910, Cucsa.119210, Cucsa.066700, Cucsa.192960, Cucsa.309340, Cucsa.330590, Cucsa.349120, Cucsa.355910.2, Cucsa.044680, Cucsa.045260, Cucsa.155310, Cucsa.312520, Cucsa.087770,
Cucsa.025150, Cucsa.106120, Cucsa.087800, Cucsa.257190, Cucsa.153480, Cucsa.380570, Cucsa.139340, Cucsa.309370, Cucsa.111230, Cucsa.152690, Cucsa.195070, Cucsa.122150, Cucsa.096510, Cucsa.395990, Cucsa.235510, Cucsa.265790, Cucsa.109550, Cucsa.112820, Cucsa.394440, Cucsa.235830, Cucsa.361150, Cucsa.017550, Cucsa.153010, Cucsa.142200, Cucsa.266110,
Cucsa.047560, Cucsa.104470, Cucsa.214860, Cucsa.097840, Cucsa.258240, Cucsa.248410, Cucsa.066720, Cucsa.169850, Cucsa.311720, Cucsa.320280, Cucsa.240370, Cucsa.104020, Cucsa.054170, Cucsa.138430, Cucsa.048920, Cucsa.101730, Cucsa.139450, Cucsa.266750, Cucsa.083670, Cucsa.285700, Cucsa.078680, Cucsa.005530, Cucsa.253720, Cucsa.201840, Cucsa.085630,
Cucsa.257710, Cucsa.112490, Cucsa.374730, Cucsa.085840, Cucsa.105690, Cucsa.359040, Cucsa.075640, Cucsa.163540, Cucsa.148360, Cucsa.254720, Cucsa.219280, Cucsa.146540, Cucsa.333890, Cucsa.205760, Cucsa.303490, Cucsa.118930, Cucsa.107160, Cucsa.048720, Cucsa.175490, Cucsa.197120, Cucsa.249300, Cucsa.241460, Cucsa.024070, Cucsa.065650, Cucsa.178100,
Cucsa.135810, Cucsa.057700, Cucsa.047260, Cucsa.342140, Cucsa.074630, Cucsa.265990, Cucsa.157400, Cucsa.237740, Cucsa.349100, Cucsa.185010, Cucsa.098090, Cucsa.163630, Cucsa.165250, Cucsa.248400, Cucsa.342270, Cucsa.174810, Cucsa.034350, Cucsa.364420, Cucsa.181870, Cucsa.135580, Cucsa.011950, Cucsa.252060, Cucsa.056070, Cucsa.303480, Cucsa.251040,
Cucsa.378620, Cucsa.199720, Cucsa.090540, Cucsa.395610, Cucsa.322410, Cucsa.112320, Cucsa.055330, Cucsa.194310, Cucsa.096220, Cucsa.102560, Cucsa.043620, Cucsa.108560, Cucsa.107960, Cucsa.066110, Cucsa.252720, Cucsa.164900, Cucsa.108180, Cucsa.023740, Cucsa.267080, Cucsa.378790, Cucsa.074650, Cucsa.212710, Cucsa.337840, Cucsa.119100, Cucsa.088400,
Cucsa.260100, Cucsa.378970, Cucsa.159990, Cucsa.129760, Cucsa.026600, Cucsa.252440, Cucsa.051310, Cucsa.123710, Cucsa.280630, Cucsa.142610, Cucsa.065310, Cucsa.193460, Cucsa.259380, Cucsa.241860, Cucsa.363410, Cucsa.338050, Cucsa.338260, Cucsa.142710, Cucsa.320560, Cucsa.359090, Cucsa.053460, Cucsa.213090, Cucsa.338590, Cucsa.363890, Cucsa.117240,
Cucsa.360480, Cucsa.066430, Cucsa.090690, Cucsa.149370, Cucsa.183410, Cucsa.367100, Cucsa.365840, Cucsa.265880, Cucsa.273150, Cucsa.033780, Cucsa.066830, Cucsa.278260, Cucsa.100390, Cucsa.127570, Cucsa.133410, Cucsa.345800, Cucsa.079760, Cucsa.260180, Cucsa.273610, Cucsa.151350, Cucsa.017280, Cucsa.123680, Cucsa.124350, Cucsa.252650, Cucsa.180540,
Cucsa.095370, Cucsa.397160, Cucsa.096730, Cucsa.081210, Cucsa.053320, Cucsa.113470, Cucsa.229470, Cucsa.102510, Cucsa.363090, Cucsa.334290, Cucsa.384780, Cucsa.152910, Cucsa.137390, Cucsa.240320, Cucsa.248910, Cucsa.064390, Cucsa.253100, Cucsa.352510, Cucsa.116400, Cucsa.239540, Cucsa.337100, Cucsa.060860, Cucsa.283740, Cucsa.104890, Cucsa.164240,
Cucsa.048680, Cucsa.311010, Cucsa.265850, Cucsa.189470, Cucsa.349760, Cucsa.253730, Cucsa.337140, Cucsa.385250, Cucsa.219610, Cucsa.352800, Cucsa.321660, Cucsa.096090, Cucsa.197790, Cucsa.308020, Cucsa.136420, Cucsa.251690, Cucsa.157960, Cucsa.170170, Cucsa.130650, Cucsa.353270, Cucsa.046840, Cucsa.241980, Cucsa.298410, Cucsa.325790, Cucsa.149430,
Cucsa.109950, Cucsa.164880, Cucsa.328180, Cucsa.362790, Cucsa.143280, Cucsa.295030, Cucsa.128400, Cucsa.116290, Cucsa.322390, Cucsa.306630, Cucsa.268950, Cucsa.285770, Cucsa.118180, Cucsa.356660, Cucsa.365400, Cucsa.007160, Cucsa.126760, Cucsa.255110, Cucsa.130370, Cucsa.205300, Cucsa.181830, Cucsa.091010, Cucsa.090110, Cucsa.096720, Cucsa.010960,
Cucsa.255200, Cucsa.267290, Cucsa.355660, Cucsa.318690, Cucsa.064400, Cucsa.370340, Cucsa.140020, Cucsa.098350, Cucsa.164810, Cucsa.054540, Cucsa.087890, Cucsa.352720, Cucsa.120940, Cucsa.363070, Cucsa.004480, Cucsa.357370, Cucsa.106650, Cucsa.179920, Cucsa.077490, Cucsa.046330, Cucsa.104100, Cucsa.078330, Cucsa.387770, Cucsa.205440, Cucsa.142290,
Cucsa.303680, Cucsa.278210, Cucsa.300630, Cucsa.113410, Cucsa.091500, Cucsa.192270, Cucsa.291280, Cucsa.180620, Cucsa.216330, Cucsa.397320, Cucsa.120860, Cucsa.252920, Cucsa.327150, Cucsa.268990, Cucsa.091270, Cucsa.106670, Cucsa.273460, Cucsa.046710, Cucsa.338420, Cucsa.048370, Cucsa.278500, Cucsa.025360, Cucsa.085930, Cucsa.273560, Cucsa.322780,
Cucsa.312900, Cucsa.167520, Cucsa.112300, Cucsa.106400, Cucsa.190400, Cucsa.044950, Cucsa.062330, Cucsa.165710, Cucsa.218840, Cucsa.303020, Cucsa.113430, Cucsa.337130, Cucsa.076310, Cucsa.121070, Cucsa.117970, Cucsa.095970, Cucsa.201860, Cucsa.327200, Cucsa.302960, Cucsa.383690, Cucsa.116350, Cucsa.213850, Cucsa.392040, Cucsa.242690, Cucsa.166840,
Cucsa.373480, Cucsa.292550, Cucsa.362990, Cucsa.100460, Cucsa.141880, Cucsa.047880, Cucsa.322660, Cucsa.355950, Cucsa.235700, Cucsa.060050, Cucsa.181210, Cucsa.242170, Cucsa.339590, Cucsa.319720, Cucsa.075280, Cucsa.359450, Cucsa.394380, Cucsa.185530, Cucsa.114880, Cucsa.252110, Cucsa.359740, Cucsa.360230, Cucsa.257080, Cucsa.385870, Cucsa.385030,
Cucsa.300760, Cucsa.205600, Cucsa.253070, Cucsa.238300, Cucsa.374690, Cucsa.313420, Cucsa.083260, Cucsa.023020, Cucsa.095740, Cucsa.048780, Cucsa.184970, Cucsa.113040, Cucsa.175940, Cucsa.359190, Cucsa.048520, Cucsa.166300, Cucsa.175390, Cucsa.113160, Cucsa.075390, Cucsa.126780, Cucsa.247730, Cucsa.273130, Cucsa.306810, Cucsa.318780, Cucsa.125050,
Cucsa.377420, Cucsa.095030, Cucsa.120450, Cucsa.365680, Cucsa.196540, Cucsa.353760, Cucsa.148440, Cucsa.016360, Cucsa.244210, Cucsa.129550, Cucsa.120440, Cucsa.152760, Cucsa.239760, Cucsa.198840, Cucsa.127970, Cucsa.098620, Cucsa.106790, Cucsa.237540, Cucsa.112750, Cucsa.193180, Cucsa.232430, Cucsa.160670, Cucsa.144440, Cucsa.302070, Cucsa.073310,
Cucsa.320940, Cucsa.002980, Cucsa.343040, Cucsa.165730, Cucsa.228020, Cucsa.048790, Cucsa.199940, Cucsa.043820, Cucsa.362240, Cucsa.159940, Cucsa.048270, Cucsa.116140, Cucsa.313010, Cucsa.134730, Cucsa.044920, Cucsa.174630, Cucsa.034810, Cucsa.176110, Cucsa.336850, Cucsa.088250, Cucsa.197390, Cucsa.321100, Cucsa.005290, Cucsa.361080, Cucsa.213500,
Cucsa.259330, Cucsa.242390, Cucsa.228490, Cucsa.140330, Cucsa.219140, Cucsa.212600, Cucsa.042240, Cucsa.331840, Cucsa.239530, Cucsa.252170, Cucsa.094130, Cucsa.066460, Cucsa.355580, Cucsa.383830, Cucsa.386730, Cucsa.208130, Cucsa.313730, Cucsa.137510, Cucsa.348720, Cucsa.385670, Cucsa.116100, Cucsa.074470, Cucsa.159670, Cucsa.112010, Cucsa.146750,
Cucsa.029510, Cucsa.350740, Cucsa.104110, Cucsa.176470, Cucsa.122750, Cucsa.255520, Cucsa.340420, Cucsa.249380, Cucsa.091740, Cucsa.099270, Cucsa.113140, Cucsa.044990, Cucsa.116760, Cucsa.158700, Cucsa.078400, Cucsa.365720, Cucsa.317610, Cucsa.339540, Cucsa.046280, Cucsa.277730, Cucsa.160400, Cucsa.111760, Cucsa.107210, Cucsa.285790, Cucsa.280850,
Cucsa.138720, Cucsa.051080, Cucsa.368670, Cucsa.074670, Cucsa.336910, Cucsa.042680, Cucsa.327760, Cucsa.249280, Cucsa.373400, Cucsa.045050, Cucsa.273410, Cucsa.338640, Cucsa.202170, Cucsa.348530, Cucsa.237980, Cucsa.284400, Cucsa.219200, Cucsa.162250, Cucsa.302330, Cucsa.271340, Cucsa.124780, Cucsa.340530, Cucsa.350760, Cucsa.365730, Cucsa.119930
